# Homologous recombination - Vibrio sinaloensis
KEGG pathway vsi03440
Organism: Vibrio sinaloensis (Prokaryotes > Bacteria > other Gammaproteobacteria > Vibrio)
The steps and any description are KEGG's general ones. This genome's genes are matched to them by orthology.
Only part of this genome's gene assignments is listed here.
Class: Genetic Information Processing > Replication and repair

Genes:
  pnp (MTO69_02420): polyribonucleotide nucleotidyltransferase [K00962; EC 2.7.7.8]
  ruvC (MTO69_08630): crossover junction endodeoxyribonuclease RuvC [K01159; EC 3.1.21.10]
  MTO69_01495: replicative DNA helicase [K02314; EC 5.6.2.3]
  dnaG (MTO69_11600): DNA primase [K02316; EC 2.7.7.101]
  polA (MTO69_13270): DNA polymerase I [K02335; EC 2.7.7.7]
  dnaE (MTO69_03190): DNA polymerase III subunit alpha [K02337; EC 2.7.7.7]
  dnaN (MTO69_00010): DNA polymerase III subunit beta [K02338; EC 2.7.7.7]
  MTO69_01885: DNA polymerase III subunit chi [K02339; EC 2.7.7.7]
  holA (MTO69_03430): DNA polymerase III subunit delta [K02340; EC 2.7.7.7]
  holB (MTO69_04655): DNA polymerase III subunit delta' [K02341; EC 2.7.7.7]
  MTO69_00950: 3'-5' exonuclease [K02342; EC 2.7.7.7]
  dnaQ (MTO69_03245): DNA polymerase III subunit epsilon [K02342; EC 2.7.7.7]
  MTO69_14985: 3'-5' exonuclease [K02342; EC 2.7.7.7]
  dnaX (MTO69_09060): DNA polymerase III subunit gamma\/tau [K02343; EC 2.7.7.7]
  MTO69_11135: DNA polymerase III subunit psi [K02344; EC 2.7.7.7]
  priB (MTO69_01475): primosomal replication protein N [K02686]
  MTO69_04195: DNA topoisomerase III [K03169; EC 5.6.2.1]
  MTO69_14490: SMC family ATPase [K03546]
  ruvA (MTO69_08625): Holliday junction branch migration protein RuvA [K03550]
  ruvB (MTO69_08620): Holliday junction branch migration DNA helicase RuvB [K03551; EC 5.6.2.4]
  recA (MTO69_01920): recombination protein RecA [K03553]
  recX (MTO69_01925): regulatory protein [K03565]
  recD (MTO69_10305): exodeoxyribonuclease V subunit alpha [K03581; EC 3.1.11.5]
  recB (MTO69_10310): exodeoxyribonuclease V subunit beta [K03582; EC 3.1.11.5]
  recC (MTO69_10315): exodeoxyribonuclease V subunit gamma [K03583; EC 3.1.11.5]
  recO (MTO69_02260): DNA repair protein RecO (recombination protein O) [K03584]
  recF (MTO69_00015): DNA replication and repair protein RecF [K03629]
  recN (MTO69_09990): DNA repair protein RecN (Recombination protein N) [K03631]
  MTO69_02990: RecQ family ATP-dependent DNA helicase [K03654; EC 5.6.2.4]
  MTO69_08420: DEAD\/DEAH box helicase [K03654; EC 5.6.2.4]
  recQ (MTO69_13085): ATP-dependent DNA helicase RecQ [K03654; EC 5.6.2.4]
  recG (MTO69_00465): ATP-dependent DNA helicase RecG [K03655; EC 5.6.2.4]
  uvrD (MTO69_13105): DNA helicase II [K03657; EC 5.6.2.4]
  priA (MTO69_12605): primosomal protein N' [K04066; EC 5.6.2.4]
  recR (MTO69_09050): recombination protein RecR [K06187]
  recJ (MTO69_11420): single-stranded-DNA-specific exonuclease [K07462; EC 3.1.-.-]
